Phosphatidylcholine biosynthesis in Sapayoa aenigma

Class: Phospholipid metabolism. Proteins placed by automatic annotation (unreviewed entries).

Sub-pathway: phosphatidylcholine from phosphocholine
Step 1 of 2: choline-phosphate cytidylyltransferase (EC 2.7.7.15). Genes: Pcyt1a (SAPAEN_R02107, A0A7K7SUX5), Pcyt1b (SAPAEN_R08390, A0A7K7SYX3)
  phosphocholine + CTP + H(+) = CDP-choline + diphosphate [RHEA:18997]

Not placed at a step:
Member. Genes: Pemt (SAPAEN_R10313, A0A7K7SHZ3)
  1,2-di-(9Z,12Z-octadecadienoyl)-sn-glycero-3-phospho-N,N-dimethylethanolamine + S-adenosyl-L-methionine = 1,2-di-(9Z,12Z-octadecadienoyl)-sn-glycero-3-phosphocholine + S-adenosyl-L-homocysteine + H(+) [RHEA:70747]
  1-hexadecanoyl-2-(4Z,7Z,10Z,13Z,16Z,19Z-docosahexaenoyl)-sn-glycero-3-phosphoethanolamine + S-adenosyl-L-methionine = 1-hexadecanoyl-2-(4Z,7Z,10Z,13Z,16Z,19Z-docosahexaenoyl)-sn-glycero-3-phospho-N-methylethanolamine + S-adenosyl-L-homocysteine + H(+) [RHEA:70763]
  1,2-di-(9Z,12Z,15Z-octadecatrienoyl)-sn-glycero-3-phospho-N-methylethanolamine + S-adenosyl-L-methionine = 1,2-di-(9Z,12Z,15Z-octadecatrienoyl)-sn-glycero-3-phospho-N,N-dimethylethanolamine + S-adenosyl-L-homocysteine + H(+) [RHEA:70755]
  1,2-di-(9Z-octadecenoyl)-sn-glycero-3-phospho-N-methylethanolamine + S-adenosyl-L-methionine = 1,2-di-(9Z-octadecenoyl)-sn-glycero-3-phospho-N,N-dimethylethanolamine + S-adenosyl-L-homocysteine + H(+) [RHEA:46112]
  1,2-di-(9Z,12Z-octadecadienoyl)-sn-glycero-3-phosphoethanolamine + S-adenosyl-L-methionine = 1,2-di-(9Z,12Z-octadecadienoyl)-sn-glycero-3-phospho-N-methylethanolamine + S-adenosyl-L-homocysteine + H(+) [RHEA:70739]
  1,2-di-(9Z-octadecenoyl)-sn-glycero-3-phosphoethanolamine + S-adenosyl-L-methionine = 1,2-di-(9Z-octadecenoyl)-sn-glycero-3-phospho-N-methylethanolamine + S-adenosyl-L-homocysteine + H(+) [RHEA:70619]
  1,2-di-(9Z,12Z-octadecadienoyl)-sn-glycero-3-phospho-N-methylethanolamine + S-adenosyl-L-methionine = 1,2-di-(9Z,12Z-octadecadienoyl)-sn-glycero-3-phospho-N,N-dimethylethanolamine + S-adenosyl-L-homocysteine + H(+) [RHEA:70743]
  1-hexadecanoyl-2-(4Z,7Z,10Z,13Z,16Z,19Z-docosahexaenoyl)-sn-glycero-3-phospho-N-methylethanolamine + S-adenosyl-L-methionine = 1-hexadecanoyl-2-(4Z,7Z,10Z,13Z,16Z,19Z-docosahexaenoyl)-sn-glycero-3-phospho-N,N-dimethylethanolamine + S-adenosyl-L-homocysteine + H(+) [RHEA:70767]
  1,2-di-(9Z,12Z,15Z-octadecatrienoyl)-sn-glycero-3-phosphoethanolamine + S-adenosyl-L-methionine = 1,2-di-(9Z,12Z,15Z-octadecatrienoyl)-sn-glycero-3-phospho-N-methylethanolamine + S-adenosyl-L-homocysteine + H(+) [RHEA:70751]
  1-hexadecanoyl-2-(4Z,7Z,10Z,13Z,16Z,19Z-docosahexaenoyl)-sn-glycero-3-phospho-N,N-dimethylethanolamine + S-adenosyl-L-methionine = 1-hexadecanoyl-2-(4Z,7Z,10Z,13Z,16Z,19Z-docosahexaenoyl)-sn-glycero-3-phosphocholine + S-adenosyl-L-homocysteine + H(+) [RHEA:70771]
  1,2-di-(9Z-octadecenoyl)-sn-glycero-3-phospho-N,N-dimethylethanolamine + S-adenosyl-L-methionine = 1,2-di-(9Z-octadecenoyl)-sn-glycero-3-phosphocholine + S-adenosyl-L-homocysteine + H(+) [RHEA:70623]
  1,2-di-(9Z,12Z,15Z-octadecatrienoyl)-sn-glycero-3-phospho-N,N-dimethylethanolamine + S-adenosyl-L-methionine = 1,2-di-(9Z,12Z,15Z-octadecatrienoyl)-sn-glycero-3-phosphocholine + S-adenosyl-L-homocysteine + H(+) [RHEA:70759]
